Organism: Paramagnetospirillum magneticum AMB-1. Proteins placed by automatic annotation (unreviewed entries).

Other members. Genes: amb3363 (Q2W1V8), amb1400 (Q2W7H1), amb0515 (Q2WA06)

Pathway: siroheme biosynthesis (porphyrin-containing compound metabolism) in Paramagnetospirillum magneticum AMB-1.
